# Lj2g3v2365800 targets

Organism: Lotus japonicus
Source: PlantRegMap
Method: promoter scan with the factor's binding motif, no further support

Genes with the motif in their promoter (777):
Lj0g3v0177169, Lj2g3v2855920, Lj3g3v1876260, Lj5g3v1889580, Lj0g3v0108489, Lj5g3v2297740, Lj1g3v0026680, Lj0g3v0128009, Lj2g3v1155480, Lj3g3v0139580, Lj5g3v1697670, Lj3g3v1581530, Lj0g3v0117359, Lj0g3v0113159, Lj0g3v0182349, Lj4g3v1983500, Lj1g3v2979200, Lj2g3v0634910, Lj0g3v0000639, Lj1g3v2840240, Lj5g3v0769460, Lj0g3v0137569, Lj6g3v0657890, Lj3g3v1728990, Lj5g3v1003030,
Lj1g3v3974800, Lj6g3v1914590, Lj0g3v0085309, Lj2g3v1510620, Lj4g3v0388280, Lj1g3v4779510, Lj2g3v1277310, Lj1g3v4789570, Lj2g3v1034720, Lj0g3v0032109, Lj2g3v0000200, Lj1g3v4752950, Lj6g3v2192190, Lj0g3v0216789, Lj5g3v0540100, Lj5g3v1168400, Lj4g3v1600390, Lj3g3v3338390, Lj2g3v3109910, Lj2g3v1633220, Lj0g3v0114079, Lj0g3v0043809, Lj3g3v1354750, Lj0g3v0185229, Lj5g3v1004240,
Lj2g3v2879470, Lj0g3v0120999, Lj0g3v0098639, Lj0g3v0161869, Lj0g3v0278749, Lj0g3v0011429, Lj6g3v0481940, Lj1g3v0998710, Lj4g3v1202170, Lj2g3v0661610, Lj5g3v1426510, Lj2g3v0766600, Lj2g3v0636220, Lj1g3v4752920, Lj2g3v1155180, Lj0g3v0103829, Lj6g3v0927480, Lj5g3v0868130, Lj2g3v0000080, Lj0g3v0047119, Lj3g3v1365900, Lj3g3v1342650, Lj4g3v1273580, Lj5g3v2263990, Lj5g3v1118350,
Lj2g3v1389200, Lj2g3v0635710, Lj0g3v0287089, Lj4g3v2604230, Lj1g3v4831820, Lj0g3v0123129, Lj1g3v2295220, Lj4g3v1600370, Lj1g3v0968910, Lj0g3v0098499, Lj3g3v0718390, Lj0g3v0094349, Lj0g3v0102299, Lj0g3v0186299, Lj0g3v0054709, Lj2g3v2959610, Lj0g3v0263909, Lj0g3v0089909, Lj0g3v0093949, Lj3g3v1015430, Lj2g3v2017570, Lj6g3v0673390, Lj4g3v1034370, Lj6g3v0433920, Lj5g3v1017000,
Lj4g3v1724020, Lj6g3v0898760, Lj2g3v1877690, Lj0g3v0093959, Lj5g3v1131750, Lj6g3v1372080, Lj0g3v0151839, Lj4g3v0337970, Lj0g3v0269569, Lj0g3v0199009, Lj4g3v2172560, Lj4g3v0756990, Lj2g3v0609620, Lj5g3v0921300, Lj1g3v4554620, Lj4g3v0286210, Lj0g3v0062939, Lj1g3v2126030, Lj1g3v0913210, Lj1g3v0250020, Lj0g3v0255199, Lj3g3v0718380, Lj2g3v1733410, Lj0g3v0068669, Lj1g3v0264350,
Lj5g3v0878370, Lj4g3v2023980, Lj3g3v1543520, Lj1g3v4047410, Lj2g3v2794580, Lj4g3v2203570, Lj0g3v0172479, Lj4g3v1091700, Lj4g3v1089430, Lj1g3v4955210, Lj0g3v0061739, Lj1g3v2580690, Lj5g3v0510870, Lj2g3v1378980, Lj3g3v0428790, Lj4g3v0816920, Lj2g3v0191560, Lj3g3v0275820, Lj3g3v1642280, Lj0g3v0141429, Lj0g3v0038009, Lj5g3v1206560, Lj0g3v0100099, Lj0g3v0212059, Lj5g3v1004280,
Lj6g3v2128980, Lj2g3v2002570, Lj1g3v2922650, Lj3g3v2809060, Lj5g3v0920960, Lj2g3v2984880, Lj0g3v0056189, Lj2g3v0582820, Lj4g3v1202160, Lj0g3v0043829, Lj0g3v0074069, Lj5g3v0962950, Lj5g3v1957000, Lj3g3v3639170, Lj2g3v2183340, Lj4g3v0408370, Lj4g3v1389490, Lj2g3v1267200, Lj2g3v2974840, Lj1g3v3063870, Lj3g3v0819890, Lj2g3v2974780, Lj1g3v2113660, Lj3g3v3302730, Lj1g3v1932550,
Lj3g3v2768200, Lj4g3v0071050, Lj2g3v1215580, Lj1g3v2608130, Lj5g3v1605520, Lj0g3v0197159, Lj2g3v3131110, Lj0g3v0129609, Lj2g3v0010570, Lj0g3v0116079, Lj1g3v4578710, Lj0g3v0262929, Lj3g3v2576590, Lj0g3v0017319, Lj6g3v1722690, Lj0g3v0008149, Lj6g3v1333090, Lj0g3v0123059, Lj0g3v0160229, Lj2g3v0895430, Lj5g3v0642780, Lj2g3v0582830, Lj0g3v0009059, Lj5g3v1712570, Lj0g3v0258099,
Lj1g3v3220270, Lj1g3v3964600, Lj0g3v0072249, Lj2g3v0636390, Lj1g3v1720130, Lj0g3v0158189, Lj1g3v4931310, Lj0g3v0276509, Lj1g3v3217880, Lj2g3v0461500, Lj1g3v2337910, Lj6g3v1915960, Lj2g3v1068810, Lj2g3v0687990, Lj0g3v0039719, Lj6g3v1742780, Lj2g3v1337640, Lj0g3v0084599, Lj5g3v2013720, Lj1g3v2727110, Lj0g3v0210599, Lj6g3v2128970, Lj5g3v0790850, Lj2g3v1483000, Lj5g3v0404860,
Lj1g3v1290540, Lj0g3v0128999, Lj5g3v2263960, Lj6g3v1229370, Lj0g3v0153449, Lj5g3v0106050, Lj4g3v2963480, Lj1g3v1638590, Lj3g3v0324590, Lj1g3v4277590, Lj1g3v3328920, Lj5g3v2237560, Lj0g3v0280209, Lj1g3v3902490, Lj0g3v0247709, Lj4g3v2882230, Lj2g3v1643260, Lj1g3v0415330, Lj1g3v3580590.2, Lj0g3v0011739, Lj0g3v0009789, Lj4g3v2400760, Lj2g3v2829850, Lj1g3v1526250, Lj0g3v0284859,
Lj1g3v2068850, Lj0g3v0162779, Lj3g3v0950820, Lj2g3v0308650, Lj3g3v3639920, Lj1g3v4931560, Lj5g3v2179680, Lj0g3v0144279, Lj5g3v1598320, Lj5g3v0587880, Lj2g3v1670790, Lj1g3v4047380, Lj4g3v1600360, Lj6g3v1329840, Lj1g3v1526110, Lj0g3v0188319, Lj1g3v2110450, Lj3g3v0462010, Lj1g3v1077750, Lj3g3v2479890, Lj4g3v1328900, Lj0g3v0195739, Lj3g3v0429350, Lj5g3v0962940, Lj3g3v2888370,
Lj0g3v0032549, Lj5g3v2027150, Lj6g3v0931360, Lj4g3v1333680, Lj1g3v1079230, Lj0g3v0094599, Lj1g3v5035010, Lj6g3v1018360, Lj6g3v2081390, Lj2g3v3105860, Lj0g3v0168349, Lj5g3v0869580, Lj0g3v0243479, Lj3g3v2188160, Lj0g3v0172649, Lj0g3v0123069, Lj3g3v0514060, Lj2g3v3223950, Lj6g3v1269750, Lj5g3v0845650, Lj6g3v0526160, Lj0g3v0223979, Lj5g3v1697680, Lj5g3v1988570, Lj4g3v1329200,
Lj2g3v1022250, Lj0g3v0255779, Lj0g3v0171189, Lj4g3v0210390, Lj3g3v1581550, Lj0g3v0073409, Lj4g3v0450000, Lj3g3v2316730, Lj0g3v0267469, Lj6g3v0291920, Lj0g3v0240589, Lj1g3v1079430, Lj1g3v0411320, Lj2g3v2088430, Lj2g3v1172630, Lj4g3v1090510, Lj5g3v0309130, Lj2g3v2647240, Lj2g3v2555900, Lj2g3v0852090, Lj1g3v2093190, Lj1g3v2546220, Lj6g3v0463420, Lj0g3v0217459, Lj3g3v3069030,
Lj3g3v1089390, Lj0g3v0015839, Lj2g3v2087800, Lj1g3v3690040, Lj1g3v3718130, Lj6g3v1371810, Lj1g3v2035240, Lj0g3v0042319, Lj0g3v0171469, Lj5g3v2237550, Lj1g3v4931300, Lj1g3v2609230, Lj4g3v0412640, Lj0g3v0258029, Lj0g3v0077439, Lj4g3v2021640, Lj5g3v1129670, Lj4g3v1332800, Lj1g3v0415520, Lj1g3v0438920, Lj1g3v1819870, Lj4g3v1327430, Lj0g3v0219609, Lj0g3v0268049, Lj0g3v0003809,
Lj1g3v3458570, Lj6g3v1984510, Lj3g3v0290230, Lj0g3v0220039, Lj6g3v0561840, Lj3g3v2665420, Lj2g3v1925650, Lj1g3v2394320, Lj0g3v0060299, Lj0g3v0048679, Lj2g3v3137150, Lj3g3v2723810, Lj2g3v1019680, Lj4g3v0281040, Lj2g3v3022820, Lj4g3v2215580, Lj0g3v0280589, Lj2g3v1468350, Lj4g3v1983260, Lj4g3v1330790, Lj0g3v0080629, Lj0g3v0207209, Lj2g3v1196750, Lj0g3v0110119, Lj0g3v0198679,
Lj0g3v0067499, Lj1g3v2141070, Lj2g3v1024120, Lj0g3v0267539, Lj2g3v2015200, Lj3g3v3711310, Lj0g3v0147599, Lj1g3v3835540, Lj6g3v0938170, Lj1g3v3705040, Lj6g3v2081340, Lj3g3v2735150, Lj1g3v1079420, Lj1g3v0841520, Lj0g3v0287079, Lj0g3v0225599, Lj0g3v0203979, Lj5g3v0710910, Lj2g3v0856440, Lj0g3v0085009, Lj2g3v2087790, Lj3g3v0012370, Lj4g3v1865750, Lj0g3v0165989, Lj6g3v1966860,
Lj0g3v0146639, Lj3g3v2576580, Lj1g3v2373650, Lj1g3v4012890, Lj3g3v3338400, Lj1g3v4831760, Lj0g3v0270689, Lj3g3v0718690, Lj5g3v1927340, Lj0g3v0046199, Lj3g3v0937600, Lj3g3v0336730, Lj1g3v3918190, Lj6g3v0057750, Lj2g3v2974860, Lj0g3v0159059, Lj0g3v0143159, Lj1g3v0181980, Lj2g3v1536330, Lj0g3v0176499, Lj0g3v0154679, Lj1g3v0438910, Lj0g3v0104249, Lj2g3v0115040, Lj4g3v1936560,
Lj0g3v0246819, Lj0g3v0241539, Lj1g3v3329020, Lj6g3v1970220, Lj2g3v3125590, Lj4g3v1388060, Lj5g3v0614680, Lj0g3v0074619, Lj3g3v0807570, Lj5g3v1889490, Lj1g3v3329580, Lj4g3v0548800, Lj2g3v0436620, Lj0g3v0082869, Lj6g3v1094860, Lj1g3v4565110, Lj1g3v0183010, Lj1g3v3384570, Lj5g3v0405070, Lj6g3v0585840, Lj1g3v1380820, Lj1g3v2404350, Lj0g3v0079569, Lj0g3v0086189, Lj3g3v2995590,
Lj5g3v1129570, Lj0g3v0067669, Lj4g3v0336370, Lj1g3v4288920, Lj1g3v2824930, Lj1g3v3641820, Lj3g3v3211100, Lj0g3v0200899, Lj3g3v2320660, Lj4g3v1893240, Lj2g3v2017720, Lj3g3v0462280, Lj0g3v0005329, Lj1g3v5020790, Lj2g3v0694720, Lj5g3v1722680, Lj1g3v4515700, Lj0g3v0267739, Lj2g3v0856510, Lj6g3v1049150, Lj1g3v2582330, Lj0g3v0126139, Lj5g3v0975440, Lj5g3v1265040, Lj1g3v1686710,
Lj0g3v0122819, Lj4g3v3116350, Lj0g3v0017309, Lj3g3v1378370, Lj1g3v4479130, Lj5g3v0841000, Lj0g3v0280509, Lj6g3v0002290, Lj2g3v1670780, Lj6g3v1226300, Lj4g3v0200150, Lj5g3v2031900, Lj4g3v2820140, Lj5g3v0528810, Lj1g3v2608050, Lj2g3v2001900, Lj2g3v3109470, Lj3g3v1959040, Lj1g3v0898820, Lj1g3v3315240, Lj0g3v0167339, Lj3g3v2888360, Lj0g3v0075399, Lj1g3v4752930, Lj0g3v0261649,
Lj1g3v2141040, Lj1g3v1638580, Lj4g3v0449990, Lj4g3v3114810, Lj0g3v0105569, Lj5g3v0963160, Lj0g3v0111669, Lj0g3v0148149, Lj3g3v3500170, Lj2g3v1172450, Lj5g3v2289020, Lj5g3v0641450, Lj6g3v0204700, Lj1g3v0410150, Lj0g3v0049789, Lj2g3v1695280, Lj1g3v2835950, Lj4g3v0473020, Lj1g3v4538780, Lj0g3v0145509, Lj0g3v0186179, Lj4g3v3093970, Lj1g3v2627500, Lj6g3v1300850, Lj4g3v0975510,
Lj3g3v0948660, Lj3g3v1421800, Lj0g3v0229849, Lj5g3v1796830, Lj1g3v3904490, Lj4g3v0281050, Lj0g3v0273569, Lj4g3v1635580, Lj5g3v2289030, Lj0g3v0191879, Lj0g3v0261349, Lj1g3v1386460, Lj0g3v0161899, Lj0g3v0225389, Lj1g3v1969390, Lj1g3v3678870, Lj0g3v0117999, Lj1g3v4081750, Lj2g3v1168790, Lj0g3v0285489, Lj4g3v0190050, Lj0g3v0272509, Lj0g3v0073479, Lj3g3v2443330, Lj0g3v0282459,
Lj0g3v0274809, Lj4g3v2335840, Lj3g3v1261160, Lj5g3v0975580, Lj0g3v0157089, Lj0g3v0133059, Lj6g3v0528550, Lj4g3v1085080, Lj1g3v3641810, Lj3g3v3082380, Lj0g3v0271499, Lj0g3v0000429, Lj2g3v0462750, Lj2g3v2926400, Lj2g3v2925300, Lj0g3v0005889, Lj5g3v0614980, Lj4g3v2754370, Lj6g3v0466690, Lj2g3v2002170, Lj2g3v2986020, Lj0g3v0009399, Lj4g3v0548790, Lj5g3v1853470, Lj5g3v0642790,
Lj6g3v1966840, Lj0g3v0016779, Lj5g3v0712210, Lj0g3v0260439, Lj1g3v4724810, Lj1g3v3764990, Lj1g3v0969930, Lj0g3v0077909, Lj0g3v0079559, Lj0g3v0225589, Lj0g3v0022339, Lj3g3v2723730, Lj0g3v0176309, Lj0g3v0112129, Lj5g3v1598420, Lj3g3v3083410, Lj4g3v0668120, Lj0g3v0226549, Lj3g3v2172710, Lj0g3v0020999, Lj2g3v0276510, Lj3g3v3513440, Lj2g3v0889170, Lj6g3v0820210, Lj4g3v1273830,
Lj2g3v1090830, Lj0g3v0245119, Lj0g3v0090209, Lj2g3v0856500, Lj3g3v0044090, Lj0g3v0285409, Lj1g3v3218020, Lj4g3v1389450, Lj4g3v3056200, Lj1g3v1289040, Lj2g3v2183320, Lj2g3v0000190, Lj0g3v0032469, Lj3g3v1378380, Lj1g3v0412580, Lj0g3v0252839, Lj2g3v0462540, Lj1g3v1525990, Lj0g3v0269439, Lj3g3v2838550, Lj0g3v0069279, Lj4g3v0137760, Lj0g3v0095399, Lj1g3v4276580, Lj0g3v0061209,
Lj3g3v1421810, Lj3g3v1101820, Lj6g3v0931350, Lj4g3v2401120, Lj1g3v3458530, Lj5g3v2169540, Lj2g3v0026940, Lj2g3v2017530, Lj0g3v0017329, Lj0g3v0017229, Lj0g3v0171459, Lj6g3v1915920, Lj3g3v2784670, Lj4g3v1314840, Lj1g3v4081740, Lj0g3v0159629, Lj3g3v2247220, Lj6g3v2017460, Lj0g3v0208709, Lj1g3v4081860, Lj0g3v0106829, Lj0g3v0232189, Lj1g3v5060990, Lj4g3v0771120, Lj2g3v0608560,
Lj4g3v2871750, Lj0g3v0129119, Lj1g3v1077740, Lj1g3v3254650, Lj3g3v1425020, Lj0g3v0128169, Lj2g3v0635700, Lj0g3v0151809, Lj2g3v0949390, Lj2g3v0992540, Lj5g3v1697690, Lj2g3v2843370, Lj3g3v0708130, Lj2g3v2571130, Lj0g3v0135829, Lj1g3v4998470, Lj3g3v0462380, Lj0g3v0276459, Lj3g3v1061330, Lj3g3v1048950, Lj6g3v2168660, Lj0g3v0269529, Lj3g3v0462120, Lj3g3v1571300, Lj3g3v0951080,
Lj1g3v3329470, Lj3g3v0755270, Lj0g3v0032019, Lj0g3v0199289, Lj3g3v2809050, Lj3g3v1075140, Lj0g3v0041439, Lj5g3v0876140, Lj4g3v2119290, Lj2g3v1830940, Lj0g3v0256889, Lj1g3v3904170, Lj2g3v0662740.2, Lj4g3v0286260, Lj3g3v0514070, Lj0g3v0185459, Lj0g3v0202609, Lj5g3v0294860, Lj0g3v0209479, Lj5g3v1206550, Lj5g3v1988580, Lj2g3v1436640, Lj1g3v4548980, Lj1g3v2097280, Lj0g3v0069269,
Lj4g3v2057290, Lj0g3v0127809, Lj2g3v0916180, Lj0g3v0273179, Lj0g3v0284239, Lj1g3v2141020, Lj6g3v1371820, Lj0g3v0191449, Lj4g3v2949950, Lj0g3v0240339, Lj0g3v0151989, Lj1g3v4763520, Lj0g3v0198979, Lj0g3v0141189, Lj1g3v2627510, Lj5g3v0255530, Lj0g3v0063279, Lj0g3v0146489, Lj3g3v1820540, Lj2g3v1588520, Lj1g3v3382520, Lj2g3v1733450, Lj1g3v1526240.2, Lj1g3v0162570, Lj2g3v0632690,
Lj1g3v2811630, Lj1g3v2373660, Lj6g3v2218900, Lj5g3v1712580, Lj5g3v0002160, Lj1g3v4081970, Lj2g3v0914610, Lj3g3v3363050, Lj0g3v0180279, Lj3g3v3617810, Lj2g3v1484020, Lj6g3v0463430, Lj4g3v2871870, Lj5g3v2258400, Lj0g3v0072849, Lj2g3v1984940, Lj0g3v0200119, Lj6g3v0933680, Lj3g3v3714390, Lj0g3v0007099, Lj6g3v0508400, Lj0g3v0071079, Lj5g3v2237570, Lj1g3v3404460, Lj0g3v0138709,
Lj2g3v2926380, Lj0g3v0060059, Lj1g3v3943740, Lj0g3v0217979, Lj0g3v0261359, Lj1g3v3170100, Lj4g3v2951310, Lj1g3v3753760, Lj0g3v0194049, Lj2g3v2001450, Lj2g3v0908560, Lj6g3v0938070, Lj4g3v2603700, Lj1g3v0365280, Lj4g3v0473030, Lj4g3v0254290, Lj3g3v3666560, Lj0g3v0013659, Lj2g3v0662750, Lj1g3v3557100, Lj0g3v0141789, Lj1g3v1063580, Lj0g3v0159639, Lj4g3v0756980, Lj4g3v2539320,
Lj1g3v4779480, Lj0g3v0173309
